One subsystem of EMBL GEMs Methylocaldum szegediense O 12, a genome-scale metabolic model of Methylocaldum szegediense O 12: 3 reactions and 6 genes.
The model file names no subsystems; reactions are grouped by the subsystem or pathway that their identifiers have in BiGG, VMH, KEGG or MetaCyc, so a group may be only a fragment of its pathway.

1. R R  butanediol dehydrogenase, EC 1.1.1.4
   NAD+ + R R 2 3 Butanediol <=> H+ + NADH + R Acetoin  (cytosol)
   Genes: WP_026609108.1 or WP_026611276.1

2. Acetoin dehydrogenase, EC 1.1.1.303
   NAD+ + R Acetoin => H+ + NADH + Diacetyl  (cytosol)
   Genes: WP_026609791.1

3. HCO3 equilibration reaction, EC 4.2.1.1
   CO2 + H2O <=> H+ + Bicarbonate  (cytosol)
   Genes: WP_026609952.1 or WP_026611386.1 or WP_084162111.1 (can also be spontaneous)

Subsystem: Butanoate metabolism